Organism: Gossypium hirsutum
Source: MapMan bin assignment (PLAZA 5.0)

Deoxyhypusine synthase (4):
Gohir.A10G194600 Gohir.D10G201700 Gohir.D10G201600 Gohir.A10G194500

Deoxyhypusine hydroxylase (2):
Gohir.D07G217100, Gohir.A07G211100

MapMan bin: Protein biosynthesis > translation elongation > eEF5 poly-P/G elongation factor activity > regulatory eEF5 hypusination
Identifier: 17.5.3.2
Parent bin: Protein biosynthesis > translation elongation > eEF5 poly-P/G elongation factor activity
Child terms with annotated genes: Protein biosynthesis > translation elongation > eEF5 poly-P/G elongation factor activity > regulatory eEF5 hypusination > deoxyhypusine synthase (4); Protein biosynthesis > translation elongation > eEF5 poly-P/G elongation factor activity > regulatory eEF5 hypusination > deoxyhypusine hydroxylase (2)
